Caprolactam degradation in Medicago truncatula
Subsystem of Path2Models BMID000000140520, a genome-scale metabolic model of Medicago truncatula. It holds 1 reaction and 1 gene.
The model assigns no subsystems; reactions are grouped by the KEGG pathway of their KEGG reaction, so a group may be only a fragment of its pathway. Arrows are two-way because the pipeline did not curate directions.

1. (S)-3-hydroxyacyl-CoA:NAD+ oxidoreductase, EC 1.1.1.157, 1.1.1.35
   H(+) + NADH(2-) + 3-oxoadipyl-CoA(5-) <=> 3-hydroxyadipyl-CoA + NAD(+)  (intracellular)
   Genes: MTR_8g061230